AMP biosynthesis via salvage pathway in Candidatus Enterovibrio escicola

Class: Purine metabolism. Proteins placed by automatic annotation (unreviewed entries).

Sub-pathway: AMP from ADP
Step 1 of 1: adenylate kinase (EC 2.7.4.3). Genes: adk (BTN49_2148, A0A2A5T252)
  AMP + ATP = 2 ADP [RHEA:12973]
